Regulon: LOC103321274 targets
Species: Prunus mume
Database: PlantRegMap
Method: promoter scan with the factor's binding motif, no further support

Genes with the motif in their promoter (200):
LOC103318557, LOC103319213, LOC103319244, LOC103319498, LOC103319527, LOC103319568, LOC103319673, LOC103319736, LOC103319782, LOC103319783, LOC103319928, LOC103320071, LOC103320193, LOC103320466, LOC103320525, LOC103320563, LOC103320575, LOC103320602, LOC103320630, LOC103320648, LOC103320828, LOC103321424, LOC103321617, LOC103321757, LOC103321763,
LOC103321769, LOC103321951, LOC103322063, LOC103322080, LOC103322186, LOC103322408, LOC103322426, LOC103322496, LOC103322586, LOC103322624, LOC103322808, LOC103322851, LOC103322872, LOC103323016, LOC103323059, LOC103323076, LOC103323149, LOC103323223, LOC103323623, LOC103323662, LOC103323713, LOC103323819, LOC103324006, LOC103324322, LOC103324434,
LOC103324528, LOC103324646, LOC103325132, LOC103325148, LOC103325220, LOC103325420, LOC103325534, LOC103325630, LOC103325794, LOC103325951, LOC103326136, LOC103326281, LOC103326387, LOC103326526, LOC103326800, LOC103327002, LOC103327045, LOC103327060, LOC103327604, LOC103327884, LOC103327990, LOC103328015, LOC103328046, LOC103328490, LOC103328534,
LOC103328561, LOC103328632, LOC103328664, LOC103328675, LOC103328680, LOC103328788, LOC103328922, LOC103329010, LOC103329174, LOC103329283, LOC103329562, LOC103329655, LOC103329661, LOC103329758, LOC103329762, LOC103329774, LOC103329866, LOC103329995, LOC103330024, LOC103330165, LOC103330402, LOC103330518, LOC103330579, LOC103330732, LOC103330847,
LOC103330986, LOC103331118, LOC103331498, LOC103331807, LOC103332041, LOC103332067, LOC103332085, LOC103332086, LOC103332312, LOC103332655, LOC103332824, LOC103332946, LOC103333083, LOC103333651, LOC103333866, LOC103334329, LOC103334459, LOC103334529, LOC103334694, LOC103334908, LOC103335039, LOC103335068, LOC103335096, LOC103335300, LOC103335376,
LOC103335499, LOC103335606, LOC103335830, LOC103335853, LOC103336332, LOC103336352, LOC103336581, LOC103336899, LOC103336972, LOC103336973, LOC103337148, LOC103337193, LOC103337728, LOC103337774, LOC103337885, LOC103338007, LOC103338079, LOC103338132, LOC103338626, LOC103338783, LOC103338811, LOC103338864, LOC103339659, LOC103339725, LOC103339944,
LOC103339991, LOC103340404, LOC103340458, LOC103340648, LOC103340674, LOC103340784, LOC103340830, LOC103340860, LOC103341038, LOC103341059, LOC103341132, LOC103341307, LOC103341414, LOC103341462, LOC103341478, LOC103341601, LOC103341721, LOC103341756, LOC103341766, LOC103341896, LOC103341901, LOC103342006, LOC103342017, LOC103342035, LOC103342472,
LOC103342747, LOC103342858, LOC103342912, LOC103342931, LOC103343162, LOC103343189, LOC103343260, LOC103344386, LOC103344507, LOC103344647, LOC107880119, LOC107880133, LOC107880335, LOC107880519, LOC107880813, LOC107881027, LOC107881475, LOC107881705, LOC107881711, LOC107881893, LOC107881902, LOC107881945, TRNAC-GCA, TRNAK-UUU, TRNAP-UGG
